Leukotriene B4 biosynthesis in Sphaeramia orbicularis

Class: Lipid metabolism. Proteins placed by automatic annotation (unreviewed entries).

Member: leukotriene-A4 hydrolase (EC 3.3.2.6). Genes: lta4h (A0A672YU83)
  leukotriene A4 + H2O = leukotriene B4 [RHEA:22324]
